Target: A0A8I6ADD7
Organism: Rattus norvegicus (translated from human by orthology)
Identifier: A0A8I6ADD7

Regulation collected from pathway and interaction resources:
1. Foxp3 regulates transcription of A0A8I6ADD7 [HTRIdb; PMID 20554955]